A KEGG organism pathway
Organism: Aurantiacibacter atlanticus (Prokaryotes > Bacteria > Alphaproteobacteria > Aurantiacibacter)
Genes are placed on KEGG's reference pathway by orthology. The organism may not use every step.

## Reactions
Dolichyl phosphate D-mannose + [Protein]-L-serine <=> Dolichyl phosphate + G13027 (R07620, EC 2.4.1.109). Catalysed by dolichyl-phosphate-mannose-protein mannosyltransferase: CP97_07010.

The pathway described above: Other types of O-glycan biosynthesis - Aurantiacibacter atlanticus
KEGG pathway ery00514
Class: Metabolism > Glycan biosynthesis and metabolism
